hypusine biosynthesis

Organism: Oryza meridionalis
Source: OmeridionalisCyc enzyme list, placed on PMN pathways by enzyme name (computationally predicted pathway/genome database)

Reactions in order:
1. spermidine + NAD+ => (E)-(4-aminobutylidene)(3-aminopropyl)amine + NADH + H+ (RXN-13414)
   enzyme: deoxyhypusine synthase, encoded by OMERI03G30970, OMERI09G08360
2. (E)-(4-aminobutylidene)(3-aminopropyl)amine + a [deoxyhypusine synthase]-L-lysine => a [deoxyhypusine synthase]-N-(4-aminobutylidene)-lysine + propane-1,3-diamine (RXN-13415)
   enzyme: deoxyhypusine synthase, encoded by OMERI03G30970, OMERI09G08360
3. a [deoxyhypusine synthase]-N-(4-aminobutylidene)-lysine + an [eIF5A-precursor]-lysine => an [eIF5A-precursor]-N-(4-aminobutylidene)-lysine + a [deoxyhypusine synthase]-L-lysine + H+ (RXN-13416)
   enzyme: deoxyhypusine synthase, encoded by OMERI03G30970, OMERI09G08360
4. an [eIF5A-precursor]-N-(4-aminobutylidene)-lysine + NADH + H+ => an [eIF5A-precursor]-deoxyhypusine + NAD+ (RXN-13417)
   enzyme: deoxyhypusine synthase, encoded by OMERI03G30970, OMERI09G08360
5. an [eIF5A-precursor]-deoxyhypusine + dioxygen + a reduced two electron carrier => an [eIF5A]-hypusine + H2O + an oxidized electron carrier (EC 1.14.99.29; DEOXYHYPUSINE-MONOOXYGENASE-RXN)
   enzyme: deoxyhypusine hydroxylase, encoded by OMERI12G02090, OMERI12G14310

Genes (4): OMERI03G30970, OMERI09G08360, OMERI12G02090, OMERI12G14310

Identifier: PWY-5905
Pathway class: Modification of Amino Acid Within Proteins
Evidence in the reference record: computational

Summary (from the reference record of this pathway):
The eucaryotic translation initiation factor 5A (elF-5A) present in all eucaryotic cells undergo post translational modification to become activate, which then participates in the initiation of protein synthesis. The elF-5A modification involves the addition of a butylamine residue derived from spermidine to a highly conserved lysine in the elF-5A [PMID 11278418]. This results in the formation of an unusual amino acid called hypusine and yields the activated elF-5A. The biosynthesis of hypusine occurs exclusively in this protein by two enzymatic steps, the first being deoxyhypusine synthase and the second being deoxyhypusine hydroxylase [PMID 10542236]. The biosynthesis of hypusine involves two enzymatic steps, the first of these enzymes have been isolated and characterized from several plants and homologue's for the second have been identified in Arabidopsis and Oryza genome sequence, though their isolation has not been done yet. In tomato, the finding that there is an increase in the abundance of DHS mRNA as well as elf5A mRNA senescing flowers and fruits as well as environmentally stressed leaves indicates that this enzyme plays a role in programmed cell death [PMID 11278418]. The antisense suppression of deoxyhypusine synthase in tomato dealys fruit softening and alters growth and development [PMID 15951486]. The biosynthesis of hypusine is found in eukaryotes and the DHS and DOHH enzymes are highly conserved indicating that the fundamental cellular function of elF5A is maintained in mammalian cell proliferation. The strict substrate specificity for hypusine modification provides a window for drug targeting of the enzymes involved in biosynthesis particularly in aberrant cell proliferation [PMID 17476569].
